One subsystem of EMBL GEMs Tateyamaria omphalii DOK1 4, a genome-scale metabolic model of Tateyamaria omphalii DOK1 4: 18 reactions and 13 genes.
The model file names no subsystems; reactions are grouped by the subsystem or pathway that their identifiers have in BiGG, VMH, KEGG or MetaCyc, so a group may be only a fragment of its pathway.

reaction | equation | compartment | EC | gene rule | PMID
Acetaldehyde reversible transport | Acetaldehyde [extracellular space] <=> Acetaldehyde [cytosol] | several | - | none (spontaneous) | -
D arabinose reversible transport | D Arabinose [extracellular space] <=> D Arabinose [cytosol] | several | - | - | -
Benzoate transport (diffusion) | Benzoate [extracellular space] <=> Benzoate [cytosol] | several | - | none (spontaneous) | -
Choline transport via proton symport | Choline [extracellular space] + H+ [extracellular space] <=> Choline [cytosol] + H+ [cytosol] | several | - | WP_076626381.1 | -
Citrate transport via succinate antiport | Succinate [cytosol] + Citrate [extracellular space] => Citrate [cytosol] + Succinate [extracellular space] | several | - | - | -
CO2 transporter via diffusion | CO2 [extracellular space] <=> CO2 [cytosol] | several | - | none (spontaneous) | -
Ethanolamine transport via diffusion  extracellular | Ethanolamine [extracellular space] <=> Ethanolamine [cytosol] | several | - | - | -
H2O transport via diffusion | H2O [extracellular space] <=> H2O [cytosol] | several | - | WP_076627434.1 (can also be spontaneous) | -
H2St | Hydrogen sulfide [extracellular space] <=> Hydrogen sulfide [cytosol] | several | - | none (spontaneous) | -
Potassium reversible transport  via proton symport | H+ [extracellular space] + Potassium [extracellular space] => H+ [cytosol] + Potassium [cytosol] | several | - | WP_076626536.1 or WP_076626965.1 | -
Lactose transport via proton symport | H+ [extracellular space] + Lactose [extracellular space] <=> H+ [cytosol] + Lactose [cytosol] | several | - | - | -
Sodium proton antiporter  HNA is 11 | Sodium [cytosol] + H+ [extracellular space] => H+ [cytosol] + Sodium [extracellular space] | several | - | WP_076630568.1 or WP_076630569.1 or WP_076630570.1 or WP_076630571.1 or WP_076630572.1 or WP_076630573.1 or WP_076630574.1 | -
Ammonia reversible transport | Ammonium [extracellular space] <=> Ammonium [cytosol] | several | - | none (spontaneous) | -
Nmntp | H+ [extracellular space] + NMN [extracellular space] => H+ [cytosol] + NMN [cytosol] | several | - | - | -
O2 transport  diffusion | O2 [extracellular space] <=> O2 [cytosol] | several | - | none (spontaneous) | -
Pyridoxine transport via diffusion | Pyridoxine [extracellular space] <=> Pyridoxine [cytosol] | several | - | - | -
SO4t4 2 | 2 Sodium [extracellular space] + Sulfate [extracellular space] => 2 Sodium [cytosol] + Sulfate [cytosol] | several | - | WP_076626819.1 | -
Spermidine transport out via proton antiport | Spermidine [cytosol] + H+ [extracellular space] => H+ [cytosol] + Spermidine [extracellular space] | several | - | WP_076626702.1 | -

Subsystem: Transport, extracellular